Organism: Pseudoalteromonas ruthenica. Proteins placed by automatic annotation (unreviewed entries).

Sub-pathway: thiamine phosphate from 4-amino-2-methyl-5-diphosphomethylpyrimidine and 4-methyl-5-(2-phosphoethyl)-thiazole
Step 1 of 1: thiamine phosphate synthase (EC 2.5.1.3). Genes: thiE (TW72_02665, A0A0F4Q3F6)
  4-methyl-5-(2-phosphooxyethyl)-thiazole + 4-amino-2-methyl-5-(diphosphooxymethyl)pyrimidine + H(+) = thiamine phosphate + diphosphate [RHEA:22328]
  2-(2-carboxy-4-methylthiazol-5-yl)ethyl phosphate + 4-amino-2-methyl-5-(diphosphooxymethyl)pyrimidine + 2 H(+) = thiamine phosphate + CO2 + diphosphate [RHEA:47848]
  2-[(2R,5Z)-2-carboxy-4-methylthiazol-5(2H)-ylidene]ethyl phosphate + 4-amino-2-methyl-5-(diphosphooxymethyl)pyrimidine + 2 H(+) = thiamine phosphate + CO2 + diphosphate [RHEA:47844]

Sub-pathway: thiamine diphosphate from thiamine phosphate
Step 1 of 1: thiamine-phosphate kinase (EC 2.7.4.16). Genes: thiL (TW72_11035, A0A0F4PKT6)
  thiamine phosphate + ATP = thiamine diphosphate + ADP [RHEA:15913]

Not placed at a step:
Member: tRNA uracil 4-sulfurtransferase (EC 2.8.1.4). Genes: thiI (TW72_02995, A0A0F4PRY2)
  [ThiI sulfur-carrier protein]-S-sulfanyl-L-cysteine + a uridine in tRNA + 2 reduced [2Fe-2S]-[ferredoxin] + ATP + H(+) = [ThiI sulfur-carrier protein]-L-cysteine + a 4-thiouridine in tRNA + 2 oxidized [2Fe-2S]-[ferredoxin] + AMP + diphosphate [RHEA:24176]
  [ThiS sulfur-carrier protein]-C-terminal Gly-Gly-AMP + S-sulfanyl-L-cysteinyl-[cysteine desulfurase] + AH2 = [ThiS sulfur-carrier protein]-C-terminal-Gly-aminoethanethioate + L-cysteinyl-[cysteine desulfurase] + A + AMP + 2 H(+) [RHEA:43340]
Member: phosphomethylpyrimidine synthase (EC 4.1.99.17). Genes: thiC (TW72_02645, A0A0F4PS13)
  5-amino-1-(5-phospho-beta-D-ribosyl)imidazole + S-adenosyl-L-methionine = 4-amino-2-methyl-5-(phosphooxymethyl)pyrimidine + CO + 5'-deoxyadenosine + formate + L-methionine + 3 H(+) [RHEA:24840]
Member: thiazole synthase (EC 2.8.1.10). Genes: thiG (TW72_02660, A0A0F4PU71)
  [ThiS sulfur-carrier protein]-C-terminal-Gly-aminoethanethioate + 2-iminoacetate + 1-deoxy-D-xylulose 5-phosphate = [ThiS sulfur-carrier protein]-C-terminal Gly-Gly + 2-[(2R,5Z)-2-carboxy-4-methylthiazol-5(2H)-ylidene]ethyl phosphate + 2 H2O + H(+) [RHEA:26297]

Pathway: thiamine diphosphate biosynthesis (cofactor biosynthesis) in Pseudoalteromonas ruthenica.
